Pathway: DNA replication - Niveispirillum cyanobacteriorum
KEGG pathway ncb03030
Organism: Niveispirillum cyanobacteriorum (Prokaryotes > Bacteria > Alphaproteobacteria > Niveispirillum)
The steps and any description are KEGG's general ones. This genome's genes are matched to them by orthology.
Class: Genetic Information Processing > Replication and repair

[Genes]
C0V82_12050: DNA polymerase III subunit epsilon [K02342; EC 2.7.7.7]
C0V82_23140: DNA polymerase III subunit epsilon [K02342; EC 2.7.7.7]
C0V82_06115: DNA polymerase III subunit alpha [K02337; EC 2.7.7.7]
C0V82_19540: DNA polymerase III subunit gamma/tau [K02343; EC 2.7.7.7]
C0V82_04150: DNA polymerase III subunit delta' [K02341; EC 2.7.7.7]
C0V82_11905: DNA polymerase III subunit delta [K02340; EC 2.7.7.7]
C0V82_04325: DNA polymerase III subunit chi [K02339; EC 2.7.7.7]
C0V82_09900: DNA polymerase III subunit beta [K02338; EC 2.7.7.7]
C0V82_16265: hypothetical protein [K02338; EC 2.7.7.7]
C0V82_02810: replicative DNA helicase [K02314; EC 5.6.2.3]
C0V82_06670: DNA primase [K02316; EC 2.7.7.101]
C0V82_03860: single-stranded DNA-binding protein [K03111]
C0V82_02000: ribonuclease HI [K03469; EC 3.1.26.4]
C0V82_02355: ribonuclease HII [K03470; EC 3.1.26.4]
C0V82_00070: DNA polymerase I [K02335; EC 2.7.7.7]
C0V82_01990: DNA ligase (NAD(+)) LigA [K01972; EC 6.5.1.2]
